Protein biosynthesis > ribosome biogenesis > ribosome assembly
Populus trichocarpa, MapMan bin assignment (PLAZA 5.0)

Identifier: 17.1.4
Parent bin: Protein biosynthesis > ribosome biogenesis
Child terms with annotated genes: Protein biosynthesis > ribosome biogenesis > ribosome assembly > ribosomal protein arginine N-methyltransferase (PRMT3) (1)

Protein biosynthesis > ribosome biogenesis > ribosome assembly > ribosomal protein arginine N-methyltransferase (PRMT3) (1):
- LOC7476840 (probable protein arginine N-methyltransferase 3)
